Exchange/demand reaction in Treponema vincentii F0403
Subsystem of AGORA2 Treponema vincentii F0403, a genome-scale metabolic model of Treponema vincentii F0403, version 2.01. It holds 144 reactions and 106 genes.

- ATP + H2O => ADP + H+ + phosphate in the cytosol. Demand for ATP, Cytosolic, no gene assigned. MetaNetX MNXR892.
- => DNA replication in the cytosol. DNA replication, encoded by (HMPREF1222_RS09655 or HMPREF1222_RS05925 or ssb [HMPREF1222_RS01830]) and ligA [HMPREF1222_RS04445] and dnaX [HMPREF1222_RS03030] and dnaA [HMPREF1222_RS06995] and unknown gene and dnaE [HMPREF1222_RS04560] and priA [HMPREF1222_RS00465] and HMPREF1222_RS12195 and dnaG [HMPREF1222_RS02750] and scpB [HMPREF1222_RS02020] and HMPREF1222_RS02015 and dnaN [HMPREF1222_RS07320] and topA [HMPREF1222_RS11085] and gyrA [HMPREF1222_RS01195] and unknown gene and HMPREF1222_RS01795 and unknown gene and HMPREF1222_RS11725 and HMPREF1222_RS08455 and holA [HMPREF1222_RS11930] and unknown gene and gyrB [HMPREF1222_RS01200] and HMPREF1222_RS02045.
- => Protein biosynthesis in the cytosol. Protein biosynthesis, encoded by rplU [HMPREF1222_RS04745] and rpsO [HMPREF1222_RS10470] and rplV [HMPREF1222_RS08245] and rpmA [HMPREF1222_RS04735] and rpmE [HMPREF1222_RS02405] and rpsI [HMPREF1222_RS05140] and rplL [HMPREF1222_RS04495] and pheS [HMPREF1222_RS08740] and rpmJ [HMPREF1222_RS08320] and rplJ [HMPREF1222_RS04500] and rpsT [HMPREF1222_RS02435] and serS [HMPREF1222_RS10225] and (HMPREF1222_RS00420 or HMPREF1222_RS06000) and hisS [HMPREF1222_RS05085] and HMPREF1222_RS08230 and aspS [HMPREF1222_RS02955] and unknown gene and rpsJ [HMPREF1222_RS08215] and rpsG [HMPREF1222_RS04475] and thrS [HMPREF1222_RS00855] and rplP [HMPREF1222_RS08255] and rpsE [HMPREF1222_RS08300] and gltX [HMPREF1222_RS06485] and unknown gene and tilS [HMPREF1222_RS00780] and leuS [HMPREF1222_RS03435] and (metG [HMPREF1222_RS02260] or metG [HMPREF1222_RS11165]) and HMPREF1222_RS11140 and unknown gene and rpsS [HMPREF1222_RS08240] and rpsB [HMPREF1222_RS03155] and gatC [HMPREF1222_RS01380] and rplF [HMPREF1222_RS08290] and rplB [HMPREF1222_RS08235] and rpsU [HMPREF1222_RS07210] and gatA [HMPREF1222_RS01385] and rpsP [HMPREF1222_RS03385] and rplN [HMPREF1222_RS08270] and rplT [HMPREF1222_RS08670] and rpmI [HMPREF1222_RS08675] and unknown gene and rpsH [HMPREF1222_RS08285] and rpsF [HMPREF1222_RS01835] and fmt [HMPREF1222_RS11435] and rplC [HMPREF1222_RS08220] and rpmH [HMPREF1222_RS09900] and rpmD [HMPREF1222_RS08305] and asnS [HMPREF1222_RS05015] and HMPREF1222_RS12555 and rplX [HMPREF1222_RS08275] and tyrS [HMPREF1222_RS10080] and rplM [HMPREF1222_RS05135] and (gatB [HMPREF1222_RS01390] or HMPREF1222_RS09490) and rplO [HMPREF1222_RS08310] and rpmG [HMPREF1222_RS04530] and HMPREF1222_RS00965 and rpmF [HMPREF1222_RS12425] and rplD [HMPREF1222_RS08225] and rpsL [HMPREF1222_RS04480] and rplA [HMPREF1222_RS04505] and rpmC [HMPREF1222_RS08260] and rplR [HMPREF1222_RS08295] and argS [HMPREF1222_RS10995] and rpsR [HMPREF1222_RS01825] and rpsQ [HMPREF1222_RS08265] and rplE [HMPREF1222_RS08280] and rpsD [HMPREF1222_RS02900] and rpmB [HMPREF1222_RS04245] and rpsK [HMPREF1222_RS08330] and rpsM [HMPREF1222_RS08325] and trpS [HMPREF1222_RS10015] and rplS [HMPREF1222_RS03405] and rplI [HMPREF1222_RS01820] and pheT [HMPREF1222_RS08175] and rplQ [HMPREF1222_RS08340] and rpsC [HMPREF1222_RS08250] and ileS [HMPREF1222_RS10350].
- => RNA transcription in the cytosol. RNA transcription, encoded by nusA [HMPREF1222_RS10445] and rnc [HMPREF1222_RS01075] and trmD [HMPREF1222_RS03400] and unknown genes and rpoC [HMPREF1222_RS04485] and rnpA [HMPREF1222_RS09905] and HMPREF1222_RS08335 and HMPREF1222_RS09040 and unknown gene and rpoB [HMPREF1222_RS04490] and unknown gene and (rpoD [HMPREF1222_RS02745] or HMPREF1222_RS10060).
Boundary reactions, cytosol, leaves the system: 4-Hydroxy-benzyl alcohol; 5-deoxyribose; L-homocysteine; KDO(2)-lipid IV(A) with laurate.
Boundary reactions, extracellular space, both ways: meso-2,6-Diaminoheptanedioate; 2-Demethylmenaquinone 8; 4-hydroxybenzoate; Acetate; Acetaldehyde; N-acetyl-D-glucosamine; Adenine; Adenosylcobalamin; L-alanine; L-alanyl-L-aspartate; L-alanyl-L-glutamine; L-alanyl-L-glutamate; L-alanylglycine; L-alanyl-L-histidine; L-alanyl-L-leucine; L-alanyl-L-threonine; L-arabinose; Arbutin; L-arginine; Arsenobetaine; L-asparagine; Biotin; butanol; Butyrate; calcium(2+); Cob(I)alamin; Cob(II)alamin; Cadmium; L-cysteinylglycine; cholesterol; Citrate; Chloride; Carbon dioxide; Co2+; chromate; Cu2+; L-cysteine; Gemcitabine; 2,2-Difluorodeoxyuridine; 2-deoxy-D-ribose; Ethanol; Fe2+; Fe3+; Folate; Formate; D-Fructose; Fumarate; D-Galactose; galactitol; D-Glucosamine; D-glucose; L-glutamine; L-glutamate; Glutarate; Glycine; Glycyl-L-asparagine; Glycyl-L-aspartate; glycine betaine; Glycerol 3-phosphate; Gly-Cys; Glycyl-L-glutamine; Glycyl-L-glutamate; Glycylleucine; Glycyl-L-methionine; Glycylphenylalanine; Glycylproline; Glycyl-L-tyrosine; proton; Water; Hydrogen sulfide; Hg2+; L-histidine; Hypoxanthine; L-isoleucine; Indole; potassium; D-lactate; L-lactate; Lactulose; L-leucine; L-lysine; Maltose; Maltohexaose; maltotriose; D-Mannose; D-Methionine; L-methionine; L-methionyl-L-alanine; L-methionine-R-sulfoxide; L-Methionine Sulfoxide; magnesium; Mn2+; D-Mannitol; Menaquinone 7; Menaquinone 8; Sodium; Nicotinate; Nicotinamide; Ammonium; O2; octadecanoate (n-C18:0); Ornithine; Lead; L-phenylalanine; Protoheme; hydrogenphosphate; (R)-Pantothenate; Propionate; Propanal; 1-Propanol; L-proline; Putrescine; Pyridoxal; Pyridoxal 5-phosphate; Pyruvate; Ubiquinone-8; D-ribose; Riboflavin; Salicin; D-glucitol; L-serine; sulfate; Spermidine; Succinate; Sucrose; Thiamin; L-threonine; Thymidine; Trehalose; L-tryptophan; tetradecanoate (n-C14:0); L-tyrosine; uracil; L-valine; Zinc.
Boundary reactions, cytosol, both ways: Produced biomass.

Genes: HMPREF1222_RS09655, HMPREF1222_RS05925, ssb, ligA, dnaX, dnaA, dnaE, priA, HMPREF1222_RS12195, dnaG, scpB, HMPREF1222_RS02015, dnaN, topA, gyrA, HMPREF1222_RS01795, HMPREF1222_RS11725, HMPREF1222_RS08455, holA, gyrB, HMPREF1222_RS02045, rplU, rpsO, rplV, rpmA, rpmE, rpsI, rplL, pheS, rpmJ, rplJ, rpsT, serS, HMPREF1222_RS00420, HMPREF1222_RS06000, hisS, HMPREF1222_RS08230, aspS, rpsJ, rpsG, thrS, rplP, rpsE, gltX, tilS, leuS, metG, HMPREF1222_RS11140, rpsS, rpsB, gatC, rplF, rplB, rpsU, gatA, rpsP, rplN, rplT, rpmI, rpsH, rpsF, fmt, rplC, rpmH, rpmD, asnS, HMPREF1222_RS12555, rplX, tyrS, rplM, gatB, HMPREF1222_RS09490, rplO, rpmG, HMPREF1222_RS00965, rpmF, rplD, rpsL, rplA, rpmC, rplR, argS, rpsR, rpsQ, rplE, rpsD, rpmB, rpsK, rpsM, trpS, rplS, rplI, pheT, rplQ, rpsC, ileS, nusA, rnc, trmD, rpoC, rnpA, HMPREF1222_RS08335, HMPREF1222_RS09040, rpoB, rpoD, HMPREF1222_RS10060